Target: M0R8N3
Organism: Rattus norvegicus (translated from human by orthology)
Identifier: M0R8N3

Regulation collected from pathway and interaction resources:
Foxp3 regulates transcription of M0R8N3 [HTRIdb; PMID 20554955]